Glutamine biosynthesis I

Organism: Cucumis melo
Source: Plant Reactome R-CML-1119293; GO: L-glutamine biosynthetic process (GO:1901704)

Inferred computationally, by protein orthology, from the curated rice pathway; names of forms and residue numbers follow that pathway's proteins.

Parent pathway: Amino acid biosynthesis

Steps (the source gives no order):

(1) Formation of L-Gln from L-Glu in cytosol
Reaction: NH3 + ATP + L-Glu -> ADP + L-Gln + Pi
Takes place in: cytosol
Catalysed by: glutamate-ammonia ligase, glutamine synthetase activity (EC 6.3.1.2)
Where:
  L-Glu = L-glutamate(1-)
  L-Gln = L-glutamine zwitterion
  glutamate-ammonia ligase = any of MELO3C020230.2, LOC103499973
Leads on, in another pathway, to: L-glutamine+2-oxaloglutarate+ 2 reduced ferredoxins->2 L-glutamate+2 oxidized ferredoxins (in Glutamate biosynthesis V); glutamate synthesis (NADH dependent) plastidic (in Glutamate biosynthesis IV)

(2) Formation of L-Gln from L-Glu in plastid
Reaction: ATP + L-Glu + NH3 -> ADP + L-Gln + Pi
Takes place in: plastid stroma
Catalysed by: LOC103483759, glutamine synthetase activity (EC 6.3.1.2)
Leads on, in another pathway, to: Conversion of L-Gln to L-Glu catalyzed by NADH-GOGAT (in Ammonia assimilation cycle); Conversion of L-Gln to L-Glu catalyzed by Fd-GOGAT (in Ammonia assimilation cycle)

Participating genes (3): LOC103483759, LOC103499973, MELO3C020230.2